Nitrate reduction (assimilation) in Marinomonas pollencensis

Class: Nitrogen metabolism. Proteins placed by automatic annotation (unreviewed entries).

Other members. Genes: DFP81_10443 (A0A3E0DMT1)
